AGORA2 Holdemania massiliensis AP2: Tyrosine metabolism
Organism: Holdemania massiliensis AP2
3 reactions and 4 genes.
Reactions are grouped by the subsystem they have in other AGORA2 strains.

reaction | equation | compartment | EC | gene rule | PMID
PPND: prephenate dehydrogenase | NAD+ + Prephenate → 3-(4-hydroxyphenyl)pyruvate + CO2 + NADH | cytoplasm | 1.3.1.12 | BN162_RS05695 | -
TYRTA: Tyrosine Transaminase | 2-Oxoglutarate + L-tyrosine ⇌ 3-(4-hydroxyphenyl)pyruvate + L-glutamate | cytoplasm | 2.6.1.1, 2.6.1.5, 2.6.1.57, 2.6.1.9 | BN162_RS08305 or BN162_RS08300 or BN162_RS09205 or BN162_RS08305 | -
PPND2: PrephenateNADP+ oxidoreductase(decarboxylating) | NADP+ + Prephenate → 3-(4-hydroxyphenyl)pyruvate + CO2 + NADPH | cytoplasm | 1.3.1.13 | BN162_RS05695 | -